L-valine degradation in Odobenus rosmarus divergens

Class: Amino-acid degradation. Proteins placed by automatic annotation (unreviewed entries).

Member: 3-hydroxyisobutyrate dehydrogenase (EC 1.1.1.31). Genes: HIBADH (A0A2U3VQE9)
  3-hydroxy-2-methylpropanoate + NAD(+) = 2-methyl-3-oxopropanoate + NADH + H(+) [RHEA:17681]
Member: 3-hydroxyisobutyryl-CoA hydrolase (EC 3.1.2.4). Genes: HIBCH (A0A2U3VD00)
  3-hydroxy-2-methylpropanoyl-CoA + H2O = 3-hydroxy-2-methylpropanoate + CoA + H(+) [RHEA:20888]
